EMBL GEMs Bacillus vireti DSM 15602: Valine, leucine and isoleucine degradation
Organism: Bacillus vireti DSM 15602
7 reactions and 9 genes.
The model file names no subsystems; reactions are grouped by the subsystem or pathway that their identifiers have in BiGG, VMH, KEGG or MetaCyc, so a group may be only a fragment of its pathway.

- H2O + 2-Methylprop-2-enoyl-CoA => (S)-3-Hydroxyisobutyryl-CoA in the cytosol. 3-hydroxyacyl-CoA dehydratase (3-hydroxyisobutyryl-CoA) (mitochondria) (EC 4.2.1.17), no gene assigned.
- H2O + Trans-2-Methylbut-2-enoyl-CoA <=> (S)-3-Hydroxy-2-methylbutyryl-CoA in the cytosol. 2 Methylprop 2 enoyl CoA  2 Methylbut 2 enoyl CoA (EC 4.2.1.17), encoded by WP_024028501.1 or WP_024029210.1.
- NAD+ + (S)-3-Hydroxy-2-methylbutyryl-CoA <=> H+ + NADH + 2-Methyl-3-acetoacetyl-CoA in the cytosol. 3 hydroxyacyl CoA dehydrogenase  2 Methylacetoacetyl CoA (EC 1.1.1.35), encoded by WP_024031015.1.
- CoA + 2-Methyl-3-acetoacetyl-CoA => Acetyl-CoA + Propanoyl-CoA in the cytosol. 2-Methylacetyl-CoA thiolase (EC 2.3.1.9), encoded by WP_024028521.1 or WP_024031014.1.
- 4-Methyl-2-oxopentanoate + CoA + NAD+ => CO2 + NADH + Isovaleryl-CoA in the cytosol. 2-oxoisovalerate dehydrogenase (acylating; 4-methyl-2-oxopentaoate) (EC 1.2.1.25), encoded by WP_024030456.1 and WP_024030457.1 and WP_024030458.1 and WP_024030459.1.
- 3-Methyl-2-oxobutanoate + CoA + NAD+ => CO2 + NADH + Isobutyryl-CoA in the cytosol. 2-oxoisovalerate dehydrogenase (acylating; 3-methyl-2-oxobutanoate) (EC 1.2.1.25), encoded by WP_024030456.1 and WP_024030457.1 and WP_024030458.1 and WP_024030459.1.
- (S)-3-Methyl-2-oxopentanoate + CoA + NAD+ => CO2 + NADH + 2-Methylbutanoyl-CoA in the cytosol. 2-oxoisovalerate dehydrogenase (acylating; 3-methyl-2-oxopentanoate) (EC 1.2.1.25), encoded by WP_024030456.1 and WP_024030457.1 and WP_024030458.1 and WP_024030459.1.

Genes: WP_024028501.1, WP_024029210.1, WP_024031015.1, WP_024028521.1, WP_024031014.1, WP_024030456.1, WP_024030457.1, WP_024030458.1, WP_024030459.1